Siroheme biosynthesis in Rhodotorula toruloides NP11

Class: Porphyrin-containing compound metabolism. Proteins placed by automatic annotation (unreviewed entries).

Sub-pathway: sirohydrochlorin from precorrin-2
Step 1 of 1: precorrin-2 dehydrogenase (EC 1.3.1.76). Genes: RHTO_01915 (M7XCF3)
  precorrin-2 + NAD(+) = sirohydrochlorin + NADH + 2 H(+) [RHEA:15613]
